Organism: Thermodesulfitimonas autotrophica. Proteins placed by automatic annotation (unreviewed entries).

Sub-pathway: iminoaspartate from L-aspartate (oxidase route)
Step 1 of 1: L-aspartate oxidase (EC 1.4.3.16). Genes: EDD75_0494 (A0A3N5AXE0)
  L-aspartate + O2 = iminosuccinate + H2O2 [RHEA:25876]

Sub-pathway: quinolinate from iminoaspartate
Step 1 of 1: quinolinate synthase (EC 2.5.1.72). Genes: nadA (EDD75_0997, A0A3N5ASZ0), nadA (EDD75_0495, A0A3N5BUV6)
  iminosuccinate + dihydroxyacetone phosphate = quinolinate + phosphate + 2 H2O + H(+) [RHEA:25888]

Sub-pathway: nicotinate D-ribonucleotide from quinolinate
Step 1 of 1: nicotinate-nucleotide diphosphorylase (carboxylating) (EC 2.4.2.19). Genes: EDD75_0493 (A0A3N5AXP7)
  nicotinate beta-D-ribonucleotide + CO2 + diphosphate = quinolinate + 5-phospho-alpha-D-ribose 1-diphosphate + 2 H(+) [RHEA:12733]

Sub-pathway: deamido-NAD(+) from nicotinate D-ribonucleotide
Step 1 of 1: nicotinate-nucleotide adenylyltransferase (EC 2.7.7.18). Genes: nadD (EDD75_1405, A0A3N5APU0)
  nicotinate beta-D-ribonucleotide + ATP + H(+) = deamido-NAD(+) + diphosphate [RHEA:22860]

Sub-pathway: NAD(+) from deamido-NAD(+) (L-Gln route)
Step 1 of 1: NAD(+) synthase (glutamine-hydrolyzing) (EC 6.3.5.1). Genes: nadE (EDD75_0612, A0A3N5AXP6)
  deamido-NAD(+) + L-glutamine + ATP + H2O = L-glutamate + AMP + diphosphate + NAD(+) + H(+) [RHEA:24384]

Sub-pathway: NAD(+) from deamido-NAD(+) (ammonia route)
Step 1 of 1: NAD(+) synthase (EC 6.3.1.5). Genes: nadE (EDD75_0537, A0A3N5AXN9)
  deamido-NAD(+) + NH4(+) + ATP = AMP + diphosphate + NAD(+) + H(+) [RHEA:21188]

Pathway: NAD(+) biosynthesis (cofactor biosynthesis) in Thermodesulfitimonas autotrophica.
